Organism: Homarus americanus. Proteins placed by automatic annotation (unreviewed entries).

Sub-pathway: AMP from adenosine
Step 1 of 1: adenosine kinase (EC 2.7.1.20). Genes: Adk2-L (Hamer_G022049, A0A8J5N9E9)
  adenosine + ATP = AMP + ADP + H(+) [RHEA:20824]

Not placed at a step:
Other members. Genes: Adk-L (Hamer_G012196, A0A8J5K4Z4)

Pathway: AMP biosynthesis via salvage pathway (purine metabolism) in Homarus americanus.
